Organism: Pneumocystis wakefieldiae. Proteins placed by automatic annotation (unreviewed entries).

Sub-pathway: lanosterol from farnesyl diphosphate
Step 1 of 3: squalene synthase (EC 2.5.1.21). Genes: MERGE_000974 (A0A899G379)
  2 (2E,6E)-farnesyl diphosphate + NADH + H(+) = squalene + 2 diphosphate + NAD(+) [RHEA:32299]
  2 (2E,6E)-farnesyl diphosphate + NADPH + H(+) = squalene + 2 diphosphate + NADP(+) [RHEA:32295]
Step 2 of 3: squalene monooxygenase (EC 1.14.14.17). Genes: MERGE_000103 (A0A899FZS6), MERGE_000102 (A0A899FZX5)
  squalene + reduced [NADPH--hemoprotein reductase] + O2 = (S)-2,3-epoxysqualene + oxidized [NADPH--hemoprotein reductase] + H2O + H(+) [RHEA:25282]

Pathway: lanosterol biosynthesis (terpene metabolism) in Pneumocystis wakefieldiae.
